Organism: Hoylesella marshii DSM 16973 = JCM 13450. Proteins placed by automatic annotation (unreviewed entries).

Other members. Genes: efp (HMPREF0658_1267, E0NSR5)

Pathway: polypeptide chain elongation (protein biosynthesis) in Hoylesella marshii DSM 16973 = JCM 13450.
